Organism: Ostreococcus lucimarinus
Source: MapMan bin assignment (Mercator4 X4, Ensembl Plants 39)

Genes assigned to this bin (1):
- Psma1 (alpha-type C2 proteasome subunit)

MapMan bin: Protein degradation > 26S proteasome > 20S core protease > alpha-type subunits > alpha type-6 component
Identifier: 19.2.1.1.6
Parent bin: Protein degradation > 26S proteasome > 20S core protease > alpha-type subunits
